Organism: Modestobacter italicus. Proteins placed by automatic annotation (unreviewed entries).

Sub-pathway: CDP-diacylglycerol from sn-glycerol 3-phosphate
Step 3 of 3: phosphatidate cytidylyltransferase (EC 2.7.7.41). Genes: cdsA (MODMU_4396, I4F2B7)
  a 1,2-diacyl-sn-glycero-3-phosphate + CTP + H(+) = a CDP-1,2-diacyl-sn-glycerol + diphosphate [RHEA:16229]

Pathway: CDP-diacylglycerol biosynthesis (phospholipid metabolism) in Modestobacter italicus.
